Organism: Thermovibrio ammonificans HB-1, genome GCF_000185805.1 (Aquificota); 11 of 16 orthologous groups of one pathway present.

- GltA, Citrate synthase (COG0372; EC 2.3.3.16): THEAM_RS05130 (WP_013537774.1, 616 aa)
- AcnA, Aconitase A (COG1048; EC 4.2.1.3): THEAM_RS05145 (WP_013537777.1, 652 aa)
- IcdM, Isocitrate dehydrogenase (COG2838; EC 1.1.1.42): THEAM_RS05140 (WP_013537776.1, 735 aa)
- LeuB, Isocitrate dehydrogenase (COG0473; EC 1.1.1.42): THEAM_RS01805 (WP_013537107.1, 359 aa)
- SucD, Succinyl-CoA synthetase, alpha subunit (COG0074; EC 6.2.1.5): THEAM_RS05130 (WP_013537774.1, 616 aa), THEAM_RS07115 (WP_013538158.1, 300 aa)
- SucC, Succinyl-CoA synthetase, beta subunit (COG0045; EC 6.2.1.5): THEAM_RS05135 (WP_013537775.1, 433 aa), THEAM_RS07110 (WP_013538157.1, 389 aa)
- SdhA, Succinate dehydrogenase, flavoprotein subunit (COG1053; EC 1.3.5.1): THEAM_RS06400 (WP_013538021.1, 564 aa), THEAM_RS06405 (WP_013538022.1, 566 aa)
- SdhB/FrdB, Succinate dehydrogenase, Fe-S protein subunit (COG0479; EC 1.3.5.1): THEAM_RS06395 (WP_013538020.1, 373 aa), THEAM_RS06410 (WP_013538023.1, 321 aa)
- TtdA, Fumarate hydratase class I, N-terminal domain (COG1951; EC 4.2.1.2): THEAM_RS03065 (WP_013537361.1, 281 aa)
- FumA, Fumarate hydratase class I, C-terminal domain (COG1838; EC 4.2.1.2): THEAM_RS03710 (WP_013537483.1, 192 aa)
- Mdh, Malate dehydrogenase (COG0039; EC 1.1.1.37): THEAM_RS03060 (WP_013537360.1, 313 aa)
Not found in this genome: AcnB (COG1049), Icd (COG0538), SucA (COG0567), FumC (COG0114), AllD (COG2055)

Pathway or system: TCA cycle.
